Pathway: Glycine, serine and threonine metabolism - Methanococcoides orientis
KEGG pathway melo00260
Organism: Methanococcoides orientis (Prokaryotes > Archaea > Methanobacteriota > Methanococcoides)
Projected from a reference pathway through KEGG orthologs, so not all of it need apply to this organism.
Class: Metabolism > Amino acid metabolism

[Threonine biosynthesis, aspartate => homoserine => threonine (module M00018, partly present)]
(1) L-Aspartate => 4-Phospho-L-aspartate. ATP + L-Aspartate <=> ADP + 4-Phospho-L-aspartate (R00480, EC 2.7.2.4). Catalysed by aspartate kinase: J7W08_11115.
(2) 4-Phospho-L-aspartate => L-Aspartate 4-semialdehyde. L-Aspartate 4-semialdehyde + Orthophosphate + NADP+ <=> 4-Phospho-L-aspartate + NADPH + H+ (R02291, EC 1.2.1.11). Catalysed by aspartate-semialdehyde dehydrogenase: J7W08_10795.
(3) L-Aspartate 4-semialdehyde <=> L-Homoserine. L-Homoserine + NAD+ <=> L-Aspartate 4-semialdehyde + NADH + H+ (R01773, EC 1.1.1.3). Catalysed by homoserine dehydrogenase: J7W08_06900. Alternatively: L-Homoserine + NADP+ <=> L-Aspartate 4-semialdehyde + NADPH + H+ (R01775, EC 1.1.1.3). Catalysed by homoserine dehydrogenase: J7W08_06900.
(4) L-Homoserine => O-Phospho-L-homoserine. Reaction R01771. No gene is listed for this step.
(5) O-Phospho-L-homoserine => L-Threonine. O-Phospho-L-homoserine + H2O <=> L-Threonine + Orthophosphate (R01466, EC 4.2.3.1). Catalysed by threonine synthase: J7W08_01520, thrC (J7W08_04320), J7W08_08165.

[Serine biosynthesis, glycerate-3P => serine (module M00020, partly present)]
(1) 3-Phospho-D-glycerate <=> 3-Phosphonooxypyruvate. 3-Phospho-D-glycerate + NAD+ <=> 3-Phosphonooxypyruvate + NADH + H+ (R01513, EC 1.1.1.95). Catalysed by D-3-phosphoglycerate dehydrogenase / 2-oxoglutarate reductase: serA (J7W08_00680), J7W08_09450.
(2) 3-Phosphonooxypyruvate <=> O-Phospho-L-serine. Reaction R04173. No gene is listed for this step.
(3) O-Phospho-L-serine => L-Serine. O-Phospho-L-serine + H2O <=> L-Serine + Orthophosphate (R00582, EC 3.1.3.3). Catalysed by phosphoserine phosphatase: serB (J7W08_05900).

[Further reactions]
- Glycine <=> L-Serine. 5,10-Methylenetetrahydrofolate + Glycine + H2O <=> Tetrahydrofolate + L-Serine (R00945, EC 2.1.2.1). Catalysed by glycine hydroxymethyltransferase: J7W08_10400.
- Betaine => N,N-Dimethylglycine. Betaine + Co(I) corrinoid protein <=> N,N-Dimethylglycine + Methyl-Co(III) corrinoid protein (R12787, EC 2.1.1.376). Catalysed by glycine betaine---corrinoid protein Co-methyltransferase: J7W08_01665.
- L-Serine => L-Tryptophan. L-Serine + Indoleglycerol phosphate <=> L-Tryptophan + D-Glyceraldehyde 3-phosphate + H2O (R02722, EC 4.2.1.20). Catalysed by tryptophan synthase alpha chain: J7W08_01620; tryptophan synthase beta chain: trpB (J7W08_01625); tryptophan synthase beta chain: J7W08_06875.
- 2-Phospho-D-glycerate <=> 3-Phospho-D-glycerate (R01518, EC 5.4.2.12). Catalysed by 2,3-bisphosphoglycerate-independent phosphoglycerate mutase: gpmI (J7W08_10790); 2,3-bisphosphoglycerate-independent phosphoglycerate mutase: J7W08_11125.
